Sphingolipid metabolism - Sphingomonas morindae
KEGG pathway smor00600
Organism: Sphingomonas morindae (Prokaryotes > Bacteria > Alphaproteobacteria > Sphingomonas)
Projected from a reference pathway through KEGG orthologs, so not all of it need apply to this organism.
Only part of this genome's gene assignments is listed here.
Class: Metabolism > Lipid metabolism

Reactions
- N-Acylsphingosine => Glucosylceramide. UDP-glucose + N-Acylsphingosine <=> UDP + Glucosylceramide (R01497, EC 2.4.1.80). Catalysed by ceramide glucosyltransferase: hpnI (LHA26_09990).
- 3-Dehydrosphinganine => Oxidized ceramide. 3-Dehydrosphinganine + Acyl-CoA <=> Oxidized ceramide + CoA (R13552, EC 2.3.1.-). Catalysed by bacterial ceramide synthase: LHA26_01590.
- Digalactosylceramide => Galactosylceramide. Digalactosylceramide + H2O <=> Galactosylceramide + D-Galactose (R04019, EC 3.2.1.22). Catalysed by alpha-galactosidase: LHA26_11385, LHA26_11395.
- Lactosylceramide => Glucosylceramide. Lactosylceramide + H2O <=> Glucosylceramide + D-Galactose (R03355, EC 3.2.1.23). Catalysed by beta-galactosidase: LHA26_13115, LHA26_15925.
- Gangliotriaosylceramide-II3 sulfate => Lactosylceramide sulfate. Gangliotriaosylceramide-II3 sulfate + H2O <=> Lactosylceramide sulfate + N-Acetyl-D-galactosamine (R12963, EC 3.2.1.52). Catalysed by hexosaminidase: LHA26_15970.
- Globoside => alpha-D-Galactosyl-(1->4)-beta-D-galactosyl-(1->4)-beta-D-glucosyl-(1<->1)-ceramide. alpha-D-Galactosyl-(1->4)-beta-D-galactosyl-(1->4)-beta-D-glucosyl-(1<->1)-ceramide + N-Acetyl-D-galactosamine <=> Globoside + H2O (R04184, EC 3.2.1.52). Catalysed by hexosaminidase: LHA26_15970.
- alpha-D-Galactosyl-(1->4)-beta-D-galactosyl-(1->4)-beta-D-glucosyl-(1<->1)-ceramide => Lactosylceramide. alpha-D-Galactosyl-(1->4)-beta-D-galactosyl-(1->4)-beta-D-glucosyl-(1<->1)-ceramide + H2O <=> D-Galactose + Lactosylceramide (R03618, EC 3.2.1.22). Catalysed by alpha-galactosidase: LHA26_11385, LHA26_11395.
- N-Acetyl-D-galactosaminyl-(N-acetylneuraminyl)-D-galactosyl-D-glucosylceramide => GM3. N-Acetyl-D-galactosaminyl-(N-acetylneuraminyl)-D-galactosyl-D-glucosylceramide + H2O <=> GM3 + N-Acetyl-D-galactosamine (R04586, EC 3.2.1.52). Catalysed by hexosaminidase: LHA26_15970.
- GA2 => Lactosylceramide. GA2 + H2O <=> Lactosylceramide + N-Acetyl-D-galactosamine (R03492, EC 3.2.1.52). Catalysed by hexosaminidase: LHA26_15970.
